# Butanoate metabolism - Mycolicibacter heraklionensis
KEGG pathway mher00650
Organism: Mycolicibacter heraklionensis (Prokaryotes > Bacteria > Actinomycetota > Mycolicibacter)
Projected from a reference pathway through KEGG orthologs, so not all of it need apply to this organism.
Class: Metabolism > Carbohydrate metabolism

[GABA (gamma-Aminobutyrate) shunt (module M00027, complete in this genome)]
Step 1: L-Glutamate => 4-Aminobutanoate. L-Glutamate <=> 4-Aminobutanoate + CO2 (R00261, EC 4.1.1.15). Catalysed by glutamate decarboxylase: K3U94_18270.
Step 2: 4-Aminobutanoate <=> Succinate semialdehyde. 4-Aminobutanoate + 2-Oxoglutarate <=> Succinate semialdehyde + L-Glutamate (R01648, EC 2.6.1.19). Catalysed by 4-aminobutyrate aminotransferase / (S)-3-amino-2-methylpropionate transaminase / 5-aminovalerate transaminase: gabT (K3U94_13410).
Step 3: Succinate semialdehyde => Succinate. Succinate semialdehyde + NAD+ + H2O <=> Succinate + NADH + H+ (R00713, EC 1.2.1.16). Catalysed by succinate-semialdehyde dehydrogenase / glutarate-semialdehyde dehydrogenase: K3U94_01230, K3U94_01625, K3U94_18560, K3U94_20620. Alternatively: Succinate semialdehyde + NADP+ + H2O <=> Succinate + NADPH + H+ (R00714, EC 1.2.1.16, 1.2.1.79). Catalysed by succinate-semialdehyde dehydrogenase / glutarate-semialdehyde dehydrogenase: K3U94_01230, K3U94_01625, K3U94_18560, K3U94_20620.

[Further reactions]
- Acetyl-CoA <=> Acetoacetyl-CoA. 2 Acetyl-CoA <=> CoA + Acetoacetyl-CoA (R00238, EC 2.3.1.9). Catalysed by acetyl-CoA C-acetyltransferase: K3U94_01285, K3U94_04230, K3U94_04910, K3U94_05720, K3U94_07410, K3U94_09725, K3U94_10830, K3U94_11170, K3U94_19320, K3U94_20685, K3U94_20855, K3U94_20950.
- (S)-3-Hydroxy-3-methylglutaryl-CoA => Acetoacetate + Acetyl-CoA. (S)-3-Hydroxy-3-methylglutaryl-CoA <=> Acetyl-CoA + Acetoacetate (R01360, EC 4.1.3.4). Catalysed by hydroxymethylglutaryl-CoA lyase: K3U94_16235.
- Acetoacetate <=> Acetoacetyl-CoA. Succinyl-CoA + Acetoacetate <=> Succinate + Acetoacetyl-CoA (R00410, EC 2.8.3.5). Catalysed by 3-oxoacid CoA-transferase subunit A: K3U94_07675; 3-oxoacid CoA-transferase subunit B: K3U94_07680.
- Succinate <=> Fumarate. Quinone + Succinate <=> Hydroquinone + Fumarate (R02164, EC 1.3.5.1). Catalysed by succinate dehydrogenase flavoprotein subunit: K3U94_01330, sdhA (K3U94_17720); succinate dehydrogenase iron-sulfur subunit: K3U94_01325, K3U94_17725; succinate dehydrogenase cytochrome b subunit: sdhC (K3U94_17710); succinate dehydrogenase membrane anchor subunit: K3U94_17715.
- Pyruvate => (S)-2-Acetolactate. (S)-2-Acetolactate + CO2 <=> 2 Pyruvate (R00226, EC 2.2.1.6). Catalysed by acetolactate synthase I/II/III large subunit: K3U94_03450, K3U94_08955, K3U94_15570, K3U94_04070; acetolactate synthase I/III small subunit: ilvN (K3U94_15565).
- Diacetyl => (S)-Acetoin. Diacetyl + NADH + H+ <=> (S)-Acetoin + NAD+ (R09078, EC 1.1.1.304). Catalysed by meso-butanediol dehydrogenase / (S,S)-butanediol dehydrogenase / diacetyl reductase: K3U94_04705.
- (S)-Acetoin <=> (S,S)-Butane-2,3-diol. (S,S)-Butane-2,3-diol + NAD+ <=> (S)-Acetoin + NADH + H+ (R03707, EC 1.1.1.76). Catalysed by meso-butanediol dehydrogenase / (S,S)-butanediol dehydrogenase / diacetyl reductase: K3U94_04705.
- Pyruvate => Acetyl-CoA. 2 Reduced ferredoxin + Acetyl-CoA + CO2 + 2 H+ <=> 2 Oxidized ferredoxin + Pyruvate + CoA (R01196, EC 1.2.7.11). Catalysed by 2-oxoglutarate/2-oxoacid ferredoxin oxidoreductase subunit alpha: K3U94_07975; 2-oxoglutarate/2-oxoacid ferredoxin oxidoreductase subunit beta: K3U94_07980.
- Butanal => Butanoyl-CoA. Butanal + CoA + NAD+ <=> Butanoyl-CoA + NADH + H+ (R01172, EC 1.2.1.10). Catalysed by acetaldehyde dehydrogenase: K3U94_20780.
- Crotonoyl-CoA <=> (S)-3-Hydroxybutanoyl-CoA. (S)-3-Hydroxybutanoyl-CoA <=> Crotonoyl-CoA + H2O (R03026, EC 4.2.1.150, 4.2.1.17). Catalysed by enoyl-CoA hydratase: K3U94_05700, K3U94_07765, K3U94_12610, K3U94_15845; short-chain-enoyl-CoA hydratase: K3U94_03385; 3-hydroxyacyl-CoA dehydrogenase / enoyl-CoA hydratase / 3-hydroxybutyryl-CoA epimerase: K3U94_04235.
- (S)-3-Hydroxybutanoyl-CoA <=> Acetoacetyl-CoA. (S)-3-Hydroxybutanoyl-CoA + NAD+ <=> Acetoacetyl-CoA + NADH + H+ (R01975, EC 1.1.1.35). Catalysed by 3-hydroxyacyl-CoA dehydrogenase / enoyl-CoA hydratase / 3-hydroxybutyryl-CoA epimerase: K3U94_04235.
- (S)-3-Hydroxybutanoyl-CoA <=> Acetoacetyl-CoA. (S)-3-Hydroxybutanoyl-CoA + NADP+ <=> Acetoacetyl-CoA + NADPH + H+ (R01976, EC 1.1.1.157). Catalysed by 3-hydroxybutyryl-CoA dehydrogenase: K3U94_02665.
- (S)-3-Hydroxybutanoyl-CoA <=> (R)-3-Hydroxybutanoyl-CoA (R03276, EC 5.1.2.3). Catalysed by 3-hydroxyacyl-CoA dehydrogenase / enoyl-CoA hydratase / 3-hydroxybutyryl-CoA epimerase: K3U94_04235.
- Maleic acid <=> Fumarate (R01087, EC 5.2.1.1). Catalysed by maleate isomerase: K3U94_15465.
- meso-2,3-Butanediol <=> (R)-Acetoin. meso-2,3-Butanediol + NAD+ <=> (R)-Acetoin + NADH + H+ (R10505, EC 1.1.1.-). Catalysed by meso-butanediol dehydrogenase / (S,S)-butanediol dehydrogenase / diacetyl reductase: K3U94_04705.

[Compounds on the reference map, across all species]
Pyruvate; Acetyl-CoA; L-Glutamate; 2-Oxoglutarate; Succinate; Succinyl-CoA; Fumarate; Methanol; Butanoyl-CoA; Acetoacetate; Acetone; Succinate semialdehyde; Butanoic acid; Acetoacetyl-CoA; 4-Aminobutanoate; (S)-3-Hydroxy-3-methylglutaryl-CoA; (R)-Malate; Diacetyl; (R)-Acetoin; Crotonoyl-CoA; 4-Hydroxybutanoic acid; (R)-3-Hydroxybutanoate; (S)-3-Hydroxybutanoyl-CoA; Maleic acid; Butanal; (S)-Acetoin; Propan-2-ol; Vinylacetyl-CoA; Glutaconyl-1-CoA; Butanoylphosphate; 2-Hydroxyglutarate; (R,R)-Butane-2,3-diol; (S,S)-Butane-2,3-diol; 2-Hydroxyglutaryl-CoA; (R)-3-Hydroxybutanoyl-CoA; (R)-3-((R)-3-Hydroxybutanoyloxy)butanoate; (S)-2-Acetolactate; 1-Butanol; Poly-beta-hydroxybutyrate; 3-Butynoate; 3-Butyn-1-al; 3-Butyn-1-ol; 4-Hydroxybutyryl-CoA; Methyl acetate; meso-2,3-Butanediol; Propane; Butane

[Modules complete in this genome]
- GABA (gamma-Aminobutyrate) shunt (M00027)

[Related pathways]
- Glycolysis / Gluconeogenesis; Citrate cycle (TCA cycle); Alanine, aspartate and glutamate metabolism; Arginine and proline metabolism; Pyruvate metabolism; Vitamin B6 metabolism
